FMN biosynthesis in Mesobaculum littorinae

Class: Cofactor biosynthesis. Proteins placed by automatic annotation (unreviewed entries).

Sub-pathway: FMN from riboflavin (ATP route)
Step 1 of 1: riboflavin kinase (EC 2.7.1.26); FAD synthase (EC 2.7.7.2). Genes: EKE94_00045 (A0A438AKH8)
  riboflavin + ATP = FMN + ADP + H(+) [RHEA:14357]
  FMN + ATP + H(+) = FAD + diphosphate [RHEA:17237]
